Transport, Inner Membrane in Sphingobacterium sp. 21
Subsystem of KBase model GCF_000192845.1, a genome-scale metabolic model of Sphingobacterium sp. 21. It holds 21 reactions and 21 genes.
The model file names no subsystems; reactions are grouped by the subsystem or pathway that their identifiers have in BiGG, VMH, KEGG or MetaCyc, so a group may be only a fragment of its pathway.

1. Cob(1)alamin transport via ABC system, EC 3.6.3.33
   H2O [cytosol] + ATP [cytosol] + Cbl [extracellular space] -> ADP [cytosol] + Phosphate [cytosol] + H+ [cytosol] + Cbl [cytosol]
   Genes: SPH21_RS18435

2. Na+/glutamate symport
   L-Glutamate [extracellular space] + Na+ [extracellular space] <-> L-Glutamate [cytosol] + Na+ [cytosol]
   Genes: SPH21_RS16425

3. L-arabinose transport via proton symport
   H+ [extracellular space] + L-Arabinose [extracellular space] <-> H+ [cytosol] + L-Arabinose [cytosol]
   Genes: SPH21_RS21025

4. D-gluconate transport via proton symport, reversible
   H+ [extracellular space] + GLCN [extracellular space] <-> H+ [cytosol] + GLCN [cytosol]
   Genes: SPH21_RS25220

5. Xanthosine transport via proton symport
   H+ [extracellular space] + Xanthosine [extracellular space] <-> H+ [cytosol] + Xanthosine [cytosol]
   Genes: SPH21_RS15220

6. nonpolar-amino-acid-transporting ATPase, EC 3.6.3.22
   H2O [cytosol] + ATP [cytosol] + L-Methionine [extracellular space] -> ADP [cytosol] + Phosphate [cytosol] + L-Methionine [cytosol] + H+ [cytosol]
   Genes: SPH21_RS22415 and SPH21_RS22410

7. D-xylose transport in via proton symport
   H+ [extracellular space] + Xylose [extracellular space] <-> H+ [cytosol] + Xylose [cytosol]
   Genes: SPH21_RS21025 or SPH21_RS00550

8. D-methionine transport via ABC system, EC 7.4.2.j
   H2O [cytosol] + ATP [cytosol] + D-Methionine [extracellular space] -> ADP [cytosol] + Phosphate [cytosol] + H+ [cytosol] + D-Methionine [cytosol]
   Genes: SPH21_RS22415 and SPH21_RS22410

9. D-glucuronate transport via proton symport, reversible, EC 2.A.1.14.-
   H+ [extracellular space] + Glucuronate [extracellular space] <-> H+ [cytosol] + Glucuronate [cytosol]
   Genes: SPH21_RS14395

10. ATP phosphohydrolase (disaccharide-importing), EC 3.6.3.18
   H2O [cytosol] + ATP [cytosol] + Amylotriose [extracellular space] -> ADP [cytosol] + Phosphate [cytosol] + H+ [cytosol] + Amylotriose [cytosol]
   Genes: SPH21_RS11555 and SPH21_RS11560

11. D-galacturonate transport via proton symport, reversible, EC 2.A.1.14.-
   H+ [extracellular space] + D-Galacturonate [extracellular space] <-> H+ [cytosol] + D-Galacturonate [cytosol]
   Genes: SPH21_RS14395

12. D-galactose transport in via proton symport
   H+ [extracellular space] + Galactose [extracellular space] <-> H+ [cytosol] + Galactose [cytosol]
   Genes: SPH21_RS21025

13. Maltose-ABC transport, EC 3.6.3.18, 3.6.3.19, 3.A.1.1.-
   H2O [cytosol] + ATP [cytosol] + Maltose [extracellular space] -> ADP [cytosol] + Phosphate [cytosol] + H+ [cytosol] + Maltose [cytosol]
   Genes: SPH21_RS11560 and SPH21_RS11555

14. Glycine betaine transport via ABC system, EC 3.A.1.12.-
   H2O [cytosol] + ATP [cytosol] + BET [extracellular space] -> ADP [cytosol] + Phosphate [cytosol] + H+ [cytosol] + BET [cytosol]
   Genes: (SPH21_RS04000 and SPH21_RS04010 and SPH21_RS04005) or SPH21_RS12735 or SPH21_RS04010

15. nonpolar-amino-acid-transporting ATPase, EC 3.6.3.22
   H2O [cytosol] + ATP [cytosol] + L-Proline [extracellular space] -> ADP [cytosol] + Phosphate [cytosol] + H+ [cytosol] + L-Proline [cytosol]
   Genes: SPH21_RS12735

16. manganese transport in via proton symport, EC 2.A.55.-.-
   Mn2+ [extracellular space] + H+ [extracellular space] -> Mn2+ [cytosol] + H+ [cytosol]
   Genes: SPH21_RS11685 and SPH21_RS14195

17. monosaccharide-transporting ATPase, EC 3.6.3.17
   H2O [cytosol] + ATP [cytosol] + D-Ribose [extracellular space] -> ADP [cytosol] + Phosphate [cytosol] + H+ [cytosol] + D-Ribose [cytosol]
   Genes: SPH21_RS12985 and SPH21_RS12995 and SPH21_RS13000

18. Crotono-betaine ABC transport
   H2O [cytosol] + ATP [cytosol] + crotonobetaine [extracellular space] -> ADP [cytosol] + Phosphate [cytosol] + H+ [cytosol] + crotonobetaine [cytosol]
   Genes: SPH21_RS04000 and SPH21_RS04010 and SPH21_RS04005

19. maltohexaose transport via ABC system
   H2O [cytosol] + ATP [cytosol] + Maltohexaose [extracellular space] -> ADP [cytosol] + Phosphate [cytosol] + H+ [cytosol] + Maltohexaose [cytosol]
   Genes: SPH21_RS11560 and SPH21_RS11555

20. L-rhamnose transport via proton symport
   H+ [extracellular space] + L-Rhamnose [extracellular space] <-> H+ [cytosol] + L-Rhamnose [cytosol]
   Genes: SPH21_RS02550

21. D-glucose transport via PEP:Pyr PTS
   D-Glucose [extracellular space] + Phosphoenolpyruvate [cytosol] -> Pyruvate [cytosol] + D-glucose-6-phosphate [cytosol]

Genes: SPH21_RS18435, SPH21_RS16425, SPH21_RS21025, SPH21_RS25220, SPH21_RS15220, SPH21_RS22415, SPH21_RS22410, SPH21_RS00550, SPH21_RS14395, SPH21_RS11555, SPH21_RS11560, SPH21_RS04000, SPH21_RS04010, SPH21_RS04005, SPH21_RS12735, SPH21_RS11685, SPH21_RS14195, SPH21_RS12985, SPH21_RS12995, SPH21_RS13000, SPH21_RS02550